Organism: Elaeis guineensis
Source: PlantRegMap
Method: promoter scan with the factor's binding motif, no further support

Genes with the motif in their promoter (232):
LOC105034617, LOC105039903, LOC105032322, LOC105044243, LOC105061383, LOC105052959, LOC105036621, LOC105038956, LOC105043795, LOC105053136, LOC105051790, LOC105042211, LOC105058037, LOC105036655, LOC105039768, LOC105055743, LOC105045760, LOC105050145, LOC105046553, LOC105058517, LOC105045574, LOC105057597, LOC105055424, LOC105057288, LOC105055796,
LOC105043568, LOC105033521, TRNAG-UCC, LOC105053152, LOC105032633, LOC105033829, LOC105047386, LOC105045016, LOC105051858, LOC105052342, LOC105043714, LOC105048907, LOC105041569, LOC105049852, LOC105049202, LOC105032483, LOC105057632, LOC105034737, LOC105036923, LOC105037095, LOC105039013, LOC105056945, LOC105053681, LOC105044343, LOC105043547,
LOC105058828, LOC105057183, LOC105045115, LOC105042897, LOC105053657, LOC105055129, LOC105042609, LOC105044777, LOC105041320, LOC105048277, LOC105058737, LOC105048525, LOC105036347, LOC105053213, LOC105058391, LOC105057731, LOC105060741, LOC105043247, LOC105051286, LOC105037922, LOC105047208, LOC105041992, LOC105040076, LOC105036645, LOC105040148,
LOC105037638, LOC105036363, LOC105034169, LOC105055631, LOC105060678, LOC105052820, LOC105040582, LOC105056749, LOC105036888, LOC105049641, LOC105053163, petB, LOC105036674, LOC105043450, LOC105043140, LOC105050948, LOC105041754, LOC105044460, LOC105037363, LOC105032332, LOC105036338, LOC105061377, LOC105037800, LOC105049150, LOC105059311,
LOC105053361, LOC105037067, LOC105054617, LOC105047753, LOC105043498, LOC105061570, LOC105040093, LOC105040993, LOC105055940, LOC105057664, LOC105047823, LOC105034339, LOC105036322, LOC105043659, LOC105046218, LOC105059964, LOC105042686, psbH, LOC105034051, LOC105043317, LOC105055617, LOC105056067, LOC105051492, LOC105050954, LOC105051049,
LOC105056092, LOC105053691, LOC105059244, LOC105053530, LOC105040768, LOC105044561, LOC105052904, LOC105043415, LOC105042783, LOC105031981, LOC105042484, LOC105035520, LOC105056736, LOC105039277, LOC105040664, LOC105047493, LOC105043993, LOC105038328, LOC105049885, LOC105053272, LOC105059180, LOC105050512, LOC105045944, LOC105032337, LOC105044242,
LOC105051871, LOC105044701, LOC105034198, LOC105050270, LOC105051319, LOC105056230, LOC105046621, LOC105038471, LOC105033855, LOC105057054, LOC105048010, LOC105045640, LOC105045447, LOC105044556, LOC105042600, TRNAI-AAU, LOC105049149, LOC105039484, LOC105035790, LOC105034575, LOC105041537, LOC105043889, LOC105044791, LOC105032375, LOC105049139,
LOC105048097, LOC105043088, LOC105052663, LOC105060635, LOC105054886, LOC105050086, LOC105060220, LOC105048632, LOC105045324, LOC105037468, LOC105061192, LOC105054853, LOC105046748, LOC105036561, LOC105033232, LOC105033575, LOC105035527, LOC105040592, LOC105040814, LOC105044533, LOC105036160, LOC105051644, LOC105035377, LOC105036451, LOC105048285,
LOC105053124, LOC105052878, LOC105061190, LOC105054247, LOC105049517, LOC105051949, LOC105034800, LOC105041681, LOC105039307, LOC105055559, LOC105048779, LOC105047338, LOC105057412, LOC105048351, psbN, LOC105043410, LOC105056590, LOC105048412, LOC105035498, LOC105041072, LOC105031995, LOC105041606, LOC105035506, LOC105034057, LOC105037703,
LOC105035003, LOC105053343, LOC105041576, LOC105058948, LOC105039688, LOC105050610, LOC105051545

Regulon: LOC105042138 targets
Product: probable WRKY transcription factor 75
